DTTP biosynthesis in Paraflavitalea soli

Class: Pyrimidine metabolism. Proteins placed by automatic annotation (unreviewed entries).

Member: thymidylate synthase (EC 2.1.1.45). Genes: thyA (D3H65_31610, A0A3B7MW01)
  dUMP + (6R)-5,10-methylene-5,6,7,8-tetrahydrofolate = 7,8-dihydrofolate + dTMP [RHEA:12104]
